L-tyrosine biosynthesis in Pseudoalteromonas byunsanensis

Class: Amino-acid biosynthesis. Proteins placed by automatic annotation (unreviewed entries).

Other members. Genes: tyrA (BIW53_12945, A0A1S1N6G9)
